Pyrimidine degradation in Photobacterium profundum SS9

Genome GCF_000196255.1 (Gammaproteobacteria); 5 of 7 orthologous groups present.

- PncA, Ureidoacrylate amidohydrolase (COG1335; EC 3.5.1.110): PBPR_RS17495 (WP_011219970.1, 209 aa), PBPR_RS22270 (WP_011220851.1, 179 aa)
- RidA, Enamine deaminase RidA (COG0251; EC 3.5.99.10): PBPR_RS02410 (WP_011217257.1, 128 aa), PBPR_RS06465 (WP_006231357.1, 130 aa), PBPR_RS15420 (WP_011219621.1, 126 aa), PBPR_RS19565 (WP_011220332.1, 125 aa), PBPR_RS27365 (WP_011221776.1, 411 aa), PBPR_RS28175 (WP_011221919.1, 115 aa)
- NfnB, Malonic semialdehyde reductase (COG0778; EC 1.1.1.298): PBPR_RS12295 (WP_041394400.1, 241 aa), PBPR_RS13195 (WP_041394427.1, 182 aa), PBPR_RS22370 (WP_011220870.1, 250 aa)
- YdfG, 3-hydroxy acid dehydrogenase (COG4221; 1.1.1.298;EC 1.1.1.381): PBPR_RS00730 (WP_011216960.1, 240 aa)
- UraA, Xanthine/uracil permease (COG2233): PBPR_RS00955 (WP_011217003.1, 459 aa), PBPR_RS09795 (WP_041394302.1, 471 aa), PBPR_RS11510 (WP_041394373.1, 462 aa), PBPR_RS14790 (WP_011219519.1, 417 aa)
Not found in this genome: SsuD (COG2141), RutF (COG1853)
